Pathway: Polyketide sugar unit biosynthesis - Sediminicola sp. YIK13
KEGG pathway syi00523
Organism: Sediminicola sp. YIK13 (Prokaryotes > Bacteria > Bacteroidota > Sediminicola)
Projected from a reference pathway through KEGG orthologs, so not all of it need apply to this organism.
Class: Metabolism > Metabolism of terpenoids and polyketides

dTDP-L-Rha biosynthesis, Glc-1P => dTDP-L-Rha (module M00793, complete in this genome)
1. D-Glucose 1-phosphate => dTDP-glucose. dTTP + D-Glucose 1-phosphate <=> Diphosphate + dTDP-glucose (R02328, EC 2.7.7.24). Catalysed by glucose-1-phosphate thymidylyltransferase: SB49_11750, SB49_12000.
2. dTDP-glucose => dTDP-4-oxo-6-deoxy-D-glucose. dTDP-glucose <=> dTDP-4-oxo-6-deoxy-D-glucose + H2O (R06513, EC 4.2.1.46). Catalysed by dTDP-glucose 4,6-dehydratase: SB49_11920, SB49_12005.
3. dTDP-4-oxo-6-deoxy-D-glucose <=> dTDP-4-dehydro-beta-L-rhamnose (R06514, EC 5.1.3.13). Catalysed by dTDP-4-dehydrorhamnose 3,5-epimerase: SB49_11995.
4. dTDP-4-dehydro-beta-L-rhamnose => dTDP-L-rhamnose. dTDP-L-rhamnose + NADP+ <=> dTDP-4-dehydro-beta-L-rhamnose + NADPH + H+ (R02777, EC 1.1.1.133). Catalysed by dTDP-4-dehydrorhamnose reductase: SB49_11990.

Modules complete in this genome
* dTDP-L-Rha biosynthesis, Glc-1P => dTDP-L-Rha (M00793)
